Organism: Citrus clementina
Source: MapMan bin assignment (PLAZA 5.0)

Genes assigned to this bin (1):
- LOC18052939 (zinc transporter ZTP29)

MapMan bin: Solute transport > carrier-mediated transport > ZIP family > metal cation transporter (ZTP)
Identifier: 24.2.11.4
Parent bin: Solute transport > carrier-mediated transport > ZIP family
